L-isoleucine biosynthesis in Eilatimonas milleporae

Class: Amino-acid biosynthesis. Proteins placed by automatic annotation (unreviewed entries).

Sub-pathway: L-isoleucine from 2-oxobutanoate
Step 1 of 4: acetolactate synthase (EC 2.2.1.6). Genes: BXY39_0222 (A0A3M0CTJ9), BXY39_0221 (A0A3M0CWL4)
  2 pyruvate + H(+) = (2S)-2-acetolactate + CO2 [RHEA:25249]
Step 2 of 4: ketol-acid reductoisomerase (NADP(+)) (EC 1.1.1.86); ketol-acid reductoisomerase [NAD(P)(+)] (EC 1.1.1.383). Genes: ilvC (BXY39_0220, A0A3M0CQA3)
  (2R)-2,3-dihydroxy-3-methylbutanoate + NADP(+) = (2S)-2-acetolactate + NADPH + H(+) [RHEA:22068]
  (2R,3R)-2,3-dihydroxy-3-methylpentanoate + NADP(+) = (S)-2-ethyl-2-hydroxy-3-oxobutanoate + NADPH + H(+) [RHEA:13493]
Step 3 of 4: dihydroxy-acid dehydratase (EC 4.2.1.9). Genes: ilvD (BXY39_2582, A0A3M0C5B0)
  (2R)-2,3-dihydroxy-3-methylbutanoate = 3-methyl-2-oxobutanoate + H2O [RHEA:24809]
  (2R,3R)-2,3-dihydroxy-3-methylpentanoate = (S)-3-methyl-2-oxopentanoate + H2O [RHEA:27694]
Step 4 of 4: branched-chain-amino-acid transaminase (EC 2.6.1.42). Genes: ilvE (BXY39_0248, A0A3M0CSC8)
  L-leucine + 2-oxoglutarate = 4-methyl-2-oxopentanoate + L-glutamate [RHEA:18321]
  L-valine + 2-oxoglutarate = 3-methyl-2-oxobutanoate + L-glutamate [RHEA:24813]
  L-isoleucine + 2-oxoglutarate = (S)-3-methyl-2-oxopentanoate + L-glutamate [RHEA:24801]
